Organism: Zea mays

Receptors in cell-cell communication lists:
A0A3L6FHQ7: listed by PlantPhoneDB; from orthologs
C0HIC2: listed by PlantPhoneDB; from orthologs
LOC100285104: listed by PlantPhoneDB; from orthologs

Ligand: LOC100281815